Glycerophospholipid metabolism in Clostridium intestinale URNW

Class: Membrane lipid metabolism. Proteins placed by automatic annotation (unreviewed entries).

Member: glycerol-3-phosphate dehydrogenase [NAD(P)(+)] (EC 1.1.1.94); glycerol-3-phosphate dehydrogenase (NAD(+)) (EC 1.1.1.8). Genes: gpsA (CINTURNW_2183, U2PXA1)
  sn-glycerol 3-phosphate + NAD(+) = dihydroxyacetone phosphate + NADH + H(+) [RHEA:11092]
  sn-glycerol 3-phosphate + NADP(+) = dihydroxyacetone phosphate + NADPH + H(+) [RHEA:11096]
